One subsystem of EMBL GEMs Oscillatoriales cyanobacterium JSC 12, a genome-scale metabolic model of Oscillatoriales cyanobacterium JSC 12: 4 reactions and 6 genes.
The model file names no subsystems; reactions are grouped by the subsystem or pathway that their identifiers have in BiGG, VMH, KEGG or MetaCyc, so a group may be only a fragment of its pathway.

1. Glutamine synthetase, EC 6.3.1.2
   ATP + L-Glutamate + Ammonium -> ADP + L-Glutamine + H+ + Phosphate  (cytosol)
   Genes: WP_009555714.1 or WP_009768956.1

2. Glutaminase, EC 6.3.5.5
   L-Glutamine + H2O -> L-Glutamate + Ammonium  (cytosol)
   Genes: WP_009556920.1

3. Glutamate dehydrogenase (NADP), EC 1.4.1.4
   L-Glutamate + H2O + NADP+ <-> 2-Oxoglutarate + H+ + NADPH + Ammonium  (cytosol)
   Genes: WP_036617794.1

4. Glutamate synthase  NADH2, EC 1.4.1.14
   2-Oxoglutarate + L-Glutamine + H+ + NADH -> 2 L-Glutamate + NAD+  (cytosol)
   Genes: WP_009768838.1 and WP_009768962.1

Subsystem: Glutamate metabolism